Receptor: BMPR1A
Organism: Canis lupus familiaris

Ligands in cell-cell communication lists:
1. BMP10: listed by ConnectomeDB2025; inferred from the human pair; PMID 16049014
2. BMP15: listed by ConnectomeDB2025; inferred from the human pair; PMID 12419820
3. BMP2: listed by ConnectomeDB2025; inferred from the human pair; PMID 10692589, 10712517, 10881198, 15064755, 19735544, 19956691, 21702718, 9748228
4. BMP4: listed by ConnectomeDB2025; inferred from the human pair; PMID 11241215, 28126904, 8006002
5. BMP6: listed by ConnectomeDB2025; inferred from the human pair; PMID 10504300, 11401330
6. BMP7 (Bone morphogenetic protein 7 (Fragment)): listed by ConnectomeDB2025; inferred from the human pair; PMID 8006002, 8605097
7. GDF10: listed by ConnectomeDB2025; inferred from the human pair; PMID 22155034
8. GDF5: listed by ConnectomeDB2025; inferred from the human pair; PMID 19956691, 9525338
9. GDF6: listed by ConnectomeDB2025; inferred from the human pair; PMID 16049014, 21702718
10. GDF7: listed by ConnectomeDB2025; inferred from the human pair; PMID 16049014, 21702718